Pathway: Glycerophospholipid metabolism - Kocuria sp. KD4
KEGG pathway kod00564
Organism: Kocuria sp. KD4 (Prokaryotes > Bacteria > Actinomycetota > Kocuria)
The steps and any description are KEGG's general ones. This genome's genes are matched to them by orthology.
Class: Metabolism > Lipid metabolism

[Reactions]
- Phosphatidate => CDP-diacylglycerol. CTP + Phosphatidate <=> Diphosphate + CDP-diacylglycerol (R01799, EC 2.7.7.41). Catalysed by phosphatidate cytidylyltransferase: HBK84_08635.
- 1,2-Diacyl-sn-glycerol => Phosphatidate. ATP + 1,2-Diacyl-sn-glycerol <=> ADP + Phosphatidate (R02240, EC 2.7.1.107). Catalysed by diacylglycerol kinase (ATP): HBK84_04920.
- sn-Glycero-3-phosphocholine => sn-Glycerol 3-phosphate + Choline. sn-Glycero-3-phosphocholine + H2O <=> Choline + sn-Glycerol 3-phosphate (R01030, EC 3.1.4.46). Catalysed by glycerophosphoryl diester phosphodiesterase: HBK84_04050, HBK84_10510.
- sn-Glycerol 3-phosphate <=> Glycerone phosphate. sn-Glycerol 3-phosphate + NAD+ <=> Glycerone phosphate + NADH + H+ (R00842, EC 1.1.1.94). Catalysed by glycerol-3-phosphate dehydrogenase (NAD(P)+): HBK84_05360.
- 1-Acyl-sn-glycerol 3-phosphate => Phosphatidate. Phosphatidate + CoA <=> 1-Acyl-sn-glycerol 3-phosphate + Acyl-CoA (R02241, EC 2.3.1.51). Catalysed by 1-acyl-sn-glycerol-3-phosphate acyltransferase: HBK84_05355, HBK84_06350, HBK84_07925, HBK84_09910.
- sn-Glycerol 3-phosphate <=> Glycerone phosphate. sn-Glycerol 3-phosphate + NADP+ <=> Glycerone phosphate + NADPH + H+ (R00844, EC 1.1.1.94). Catalysed by glycerol-3-phosphate dehydrogenase (NAD(P)+): HBK84_05360.
- sn-Glycerol 3-phosphate <=> Glycerone phosphate. sn-Glycerol 3-phosphate + FAD <=> Glycerone phosphate + FADH2 (R00848, EC 1.1.5.3). Catalysed by glycerol-3-phosphate dehydrogenase: HBK84_07100.
- sn-Glycero-3-phosphoethanolamine => Ethanolamine + sn-Glycerol 3-phosphate. sn-Glycero-3-phosphoethanolamine + H2O <=> Ethanolamine + sn-Glycerol 3-phosphate (R01470, EC 3.1.4.46). Catalysed by glycerophosphoryl diester phosphodiesterase: HBK84_04050, HBK84_10510.
- CDP-diacylglycerol => Phosphatidylglycerophosphate. CDP-diacylglycerol + sn-Glycerol 3-phosphate <=> CMP + Phosphatidylglycerophosphate (R01801, EC 2.7.8.5). Catalysed by CDP-diacylglycerol---glycerol-3-phosphate 3-phosphatidyltransferase: pgsA (HBK84_08465).
- Phosphatidylglycerol => Cardiolipin. 2 Phosphatidylglycerol <=> Cardiolipin + Glycerol (R07390, EC 2.7.8.-). Catalysed by cardiolipin synthase A/B: HBK84_00910, cls (HBK84_01460).
